Pathway: Valine, leucine and isoleucine degradation - Fusobacterium varium
KEGG pathway fva00280
Organism: Fusobacterium varium (Prokaryotes > Bacteria > Fusobacteriota > Fusobacterium)
Derived from the reference map by orthology, which does not show that the pathway is active here.
Class: Metabolism > Amino acid metabolism

Reactions
  L-Leucine <=> 4-Methyl-2-oxopentanoate. L-Leucine + 2-Oxoglutarate <=> 4-Methyl-2-oxopentanoate + L-Glutamate (R01090, EC 2.6.1.42). Catalysed by branched-chain amino acid aminotransferase: FV113G1_03760.
  (S)-3-Hydroxy-3-methylglutaryl-CoA => Acetoacetate. (S)-3-Hydroxy-3-methylglutaryl-CoA <=> Acetyl-CoA + Acetoacetate (R01360, EC 4.1.3.4). Catalysed by hydroxymethylglutaryl-CoA lyase: yngG (FV113G1_27550).
  (S)-2-Methylbutanoyl-CoA => 2-Methylbut-2-enoyl-CoA. (S)-2-Methylbutanoyl-CoA + Acceptor <=> 2-Methylbut-2-enoyl-CoA + Reduced acceptor (R03172, EC 1.3.8.1). Catalysed by butyryl-CoA dehydrogenase: FV113G1_26840.
  Acetyl-CoA <=> Acetoacetyl-CoA. 2 Acetyl-CoA <=> CoA + Acetoacetyl-CoA (R00238, EC 2.3.1.9). Catalysed by acetyl-CoA C-acetyltransferase: FV113G1_11850, FV113G1_21610.
  2-Methylpropanoyl-CoA => 2-Methylprop-2-enoyl-CoA. 2-Methylpropanoyl-CoA + Acceptor <=> 2-Methylprop-2-enoyl-CoA + Reduced acceptor (R02661, EC 1.3.8.1). Catalysed by butyryl-CoA dehydrogenase: FV113G1_26840.
  L-Valine <=> 3-Methyl-2-oxobutanoic acid. L-Valine + 2-Oxoglutarate <=> 3-Methyl-2-oxobutanoic acid + L-Glutamate (R01214, EC 2.6.1.42). Catalysed by branched-chain amino acid aminotransferase: FV113G1_03760.
  L-Isoleucine <=> (S)-3-Methyl-2-oxopentanoic acid. L-Isoleucine + 2-Oxoglutarate <=> (S)-3-Methyl-2-oxopentanoic acid + L-Glutamate (R02199, EC 2.6.1.42). Catalysed by branched-chain amino acid aminotransferase: FV113G1_03760.
